Organism: Rattus norvegicus (translated from human by orthology)
Evidence: text mining, prediction, high-throughput screens or automatic expansion of pathway diagrams; not curated as such by hand

Text-mined or predicted regulation:
- Transcription factors without a cited paper, each regulates transcription of [this gene product]: A0A8I5ZMQ8, Foxa1, Tal1 [PAZAR, DoRothEA confidence D]; Cebpz [ReMap, DoRothEA confidence D]; Fos, Nfya, Nfyb, Sp1 [ENCODE-proximal]; Irf3 [ENCODE-proximal, ReMap, DoRothEA confidence D]

Target: Sarnp
Identifier: A0A8I6AKB7